Pathway: Sulfur relay system - Labrenzia sp. THAF35
KEGG pathway labt04122
Organism: Labrenzia sp. THAF35 (Prokaryotes > Bacteria > Alphaproteobacteria > Labrenzia)
Derived from the reference map by orthology, which does not show that the pathway is active here.
Class: Genetic Information Processing > Folding, sorting and degradation

Ubiquitin and ubiquitin-like proteins (Ubls) are signalling messengers that control many cellular functions, such as cell proliferation, apoptosis, and DNA repair. It is suggested that Ub-protein modification evolved from prokaryotic sulfurtransfer systems. Molybdenum cofactor (Moco) and thiamin are sulfur-containing cofactors whose biosynthesis includes a key sulfur transfer step that uses unique sulfur carrier proteins, MoaD and ThiS. Ubiquitin, MoaD, and ThiS are all structurally related proteins whose C-termini are activated through adenylation by homologous E1-like enzymes. s2T biosynthesis may share similar chemistry with Moco and thiamin synthesis. In Saccharomyces cerevisiae, Urm1 and Uba4 function as part of a ubl protein conjugation system, though they have sequence homology to bacterial sulfur-transfer enzymes and the ability to function in sulfur transfer.

Interactions and regulation (reference wiring, genes placed by orthology)
Key: -> activation, -| inhibition, => induced expression, =| repressed expression, --- binding, -+- dissociation, ..> indirect effect, -/- lost interaction, ... state change.
nifS -> sseA/FIU93_08270 [TST]
nifS -> tusA
moaD --- moeZ
moaD -> moaE
nifS -> moeZ

Genes
nifS (FIU93_20975): Cysteine desulfurase [K04487; EC 2.8.1.7]
FIU93_08270: Putative thiosulfate sulfurtransferase [K01011; EC 2.8.1.1, 2.8.1.2]
sseA (FIU93_21610): 3-mercaptopyruvate sulfurtransferase [K01011; EC 2.8.1.1, 2.8.1.2]
tusA (FIU93_07745): Sulfurtransferase TusA [K04085; EC 2.8.1.-]
mnmA (FIU93_12690): tRNA-specific 2-thiouridylase MnmA [K00566; EC 2.8.1.13]
moaE (FIU93_13145): Molybdopterin synthase catalytic subunit [K03635; EC 2.8.1.12]
moaA (FIU93_22340): Cyclic pyranopterin monophosphate synthase [K03639; EC 4.1.99.22]
moaD (FIU93_13150): Molybdopterin synthase sulfur carrier subunit [K03636]
moeZ (FIU93_05640): putative adenylyltransferase/sulfurtransferase MoeZ [K21029; EC 2.7.7.80]
moaC (FIU93_19900): Cyclic pyranopterin monophosphate synthase accessory protein [K03637; EC 4.6.1.17]
moaB (FIU93_00415): Molybdenum cofactor biosynthesis protein B [K03638; EC 2.7.7.75]
FIU93_23235: sulfur carrier protein ThiS [K03154]
